# Styrene degradation - Candidatus Puniceispirillum marinum
KEGG pathway apb00643
Organism: Candidatus Puniceispirillum marinum (Prokaryotes > Bacteria > Alphaproteobacteria > Puniceispirillum)
Genes are placed on KEGG's reference pathway by orthology. The organism may not use every step.
Only part of this genome's gene assignments is listed here.
Class: Metabolism > Xenobiotics biodegradation and metabolism

Reactions
- Homogentisate => 4-Maleylacetoacetate. Homogentisate + Oxygen <=> 4-Maleylacetoacetate (R02519, EC 1.13.11.5). Catalysed by homogentisate 1,2-dioxygenase: SAR116_1170.
- 4-Fumarylacetoacetate => Fumarate + Acetoacetate. Acetoacetate + Fumarate <=> 4-Fumarylacetoacetate + H2O (R01364, EC 3.7.1.2). Catalysed by fumarylacetoacetate (FAA) hydrolase: SAR116_1171.
- Lactoyl-CoA => (S)-Lactate. Lactoyl-CoA + Acetate <=> (S)-Lactate + Acetyl-CoA (R05508, EC 2.8.3.1). Catalysed by propionate CoA-transferase: SAR116_0923.
- Acrylamide => Acrylic acid. Acrylic acid + Ammonia <=> Acrylamide + H2O (R05551, EC 3.5.1.4). Catalysed by amidase: SAR116_1728.
- 2-Phenylacetamide => Phenylacetic acid. 2-Phenylacetamide + H2O <=> Phenylacetic acid + Ammonia (R02540, EC 3.5.1.4). Catalysed by amidase: SAR116_1728.
